Pentose phosphate pathway in Stagnimonas aquatica

Class: Carbohydrate degradation. Proteins placed by automatic annotation (unreviewed entries).

Sub-pathway: D-ribose 5-phosphate from D-ribulose 5-phosphate (non-oxidative stage)
Step 1 of 1: ribose-5-phosphate isomerase (EC 5.3.1.6). Genes: rpiA (ED208_13415, A0A3N0V8A3)
  aldehydo-D-ribose 5-phosphate = D-ribulose 5-phosphate [RHEA:14657]

Sub-pathway: D-glyceraldehyde 3-phosphate and beta-D-fructose 6-phosphate from D-ribose 5-phosphate and D-xylulose 5-phosphate (non-oxidative stage)
Step 2 of 3: transaldolase (EC 2.2.1.2). Genes: tal (ED208_00835, A0A3N0VK26)
  D-sedoheptulose 7-phosphate + D-glyceraldehyde 3-phosphate = D-erythrose 4-phosphate + beta-D-fructose 6-phosphate [RHEA:17053]
